L-histidine biosynthesis in Wickerhamiella sorbophila

Class: Amino-acid biosynthesis. Proteins placed by automatic annotation (unreviewed entries).

Sub-pathway: L-histidine from 5-phospho-alpha-D-ribose 1-diphosphate
Step 1 of 9: ATP phosphoribosyltransferase (EC 2.4.2.17). Genes: B9G98_03831 (A0A2T0FMJ8)
  1-(5-phospho-beta-D-ribosyl)-ATP + diphosphate = 5-phospho-alpha-D-ribose 1-diphosphate + ATP [RHEA:18473]
Step 3 of 9: phosphoribosyl-AMP cyclohydrolase (EC 3.5.4.19); phosphoribosyl-ATP diphosphatase (EC 3.6.1.31); histidinol dehydrogenase (EC 1.1.1.23). Genes: B9G98_02757 (A0A2T0FJJ9)
  1-(5-phospho-beta-D-ribosyl)-5'-AMP + H2O = 1-(5-phospho-beta-D-ribosyl)-5-[(5-phospho-beta-D-ribosylamino)methylideneamino]imidazole-4-carboxamide [RHEA:20049]
  1-(5-phospho-beta-D-ribosyl)-ATP + H2O = 1-(5-phospho-beta-D-ribosyl)-5'-AMP + diphosphate + H(+) [RHEA:22828]
  L-histidinol + 2 NAD(+) + H2O = L-histidine + 2 NADH + 3 H(+) [RHEA:20641]
Step 4 of 9: 1-(5-phosphoribosyl)-5-[(5-phosphoribosylamino)methylideneamino]imidazole-4-carboxamide isomerase (EC 5.3.1.16). Genes: B9G98_00034 (A0A2T0FBN0)
  1-(5-phospho-beta-D-ribosyl)-5-[(5-phospho-beta-D-ribosylamino)methylideneamino]imidazole-4-carboxamide = 5-[(5-phospho-1-deoxy-D-ribulos-1-ylimino)methylamino]-1-(5-phospho-beta-D-ribosyl)imidazole-4-carboxamide [RHEA:15469]
Step 5 of 9: imidazole glycerol-phosphate synthase (EC 4.3.2.10); glutaminase (EC 3.5.1.2). Genes: B9G98_03781 (A0A2T0FME6)
  5-[(5-phospho-1-deoxy-D-ribulos-1-ylimino)methylamino]-1-(5-phospho-beta-D-ribosyl)imidazole-4-carboxamide + L-glutamine = D-erythro-1-(imidazol-4-yl)glycerol 3-phosphate + 5-amino-1-(5-phospho-beta-D-ribosyl)imidazole-4-carboxamide + L-glutamate + H(+) [RHEA:24793]
  L-glutamine + H2O = L-glutamate + NH4(+) [RHEA:15889]
Step 6 of 9: imidazoleglycerol-phosphate dehydratase (EC 4.2.1.19). Genes: B9G98_02682 (A0A2T0FJ83)
  D-erythro-1-(imidazol-4-yl)glycerol 3-phosphate = 3-(imidazol-4-yl)-2-oxopropyl phosphate + H2O [RHEA:11040]
Step 8 of 9: histidinol-phosphatase (EC 3.1.3.15). Genes: B9G98_01648 (A0A2T0FGA9)
  L-histidinol phosphate + H2O = L-histidinol + phosphate [RHEA:14465]
